# Propanoate metabolism - Dietzia psychralcaliphila
KEGG pathway dpc00640
Organism: Dietzia psychralcaliphila (Prokaryotes > Bacteria > Actinomycetota > Dietzia)
Derived from the reference map by orthology, which does not show that the pathway is active here.
Class: Metabolism > Carbohydrate metabolism

Propanoyl-CoA metabolism, propanoyl-CoA => succinyl-CoA (module M00741, complete in this genome):
1) Propanoyl-CoA => (S)-Methylmalonyl-CoA. ATP + Propanoyl-CoA + HCO3- <=> ADP + Orthophosphate + (S)-Methylmalonyl-CoA (R01859, EC 6.4.1.3). Catalysed by acetyl-CoA/propionyl-CoA/long-chain acyl-CoA carboxylase, biotin carboxylase, biotin carboxyl carrier protein: A6048_04540; acetyl-CoA/propionyl-CoA carboxylase carboxyl transferase subunit: A6048_05945; propionyl-CoA/long-chain acyl-CoA carboxylase carboxyl transferase subunit: A6048_04560; acyl-CoA carboxylase epsilon subunit: A6048_04555.
2) (S)-Methylmalonyl-CoA <=> (R)-Methylmalonyl-CoA. (R)-Methylmalonyl-CoA <=> (S)-Methylmalonyl-CoA (R02765, EC 5.1.99.1). Catalysed by methylmalonyl-CoA/ethylmalonyl-CoA epimerase: A6048_09795.
3) (R)-Methylmalonyl-CoA <=> Succinyl-CoA (R00833, EC 5.4.99.2). Catalysed by methylmalonyl-CoA mutase: A6048_08300, A6048_08305.

Further reactions:
  Propanoyl-CoA <=> Propenoyl-CoA. Propanoyl-CoA + Oxygen <=> Propenoyl-CoA + Hydrogen peroxide (R12356, EC 1.3.3.6). Catalysed by acyl-CoA oxidase: A6048_02325.
  Propenoyl-CoA <=> 3-Hydroxypropionyl-CoA. 3-Hydroxypropionyl-CoA <=> Propenoyl-CoA + H2O (R03045, EC 4.2.1.17). Catalysed by enoyl-CoA hydratase: A6048_03785; 3-hydroxyacyl-CoA dehydrogenase / enoyl-CoA hydratase / 3-hydroxybutyryl-CoA epimerase: A6048_03870, A6048_17365.
  3-Oxopropanoate => Acetyl-CoA. 3-Oxopropanoate + CoA + NAD+ <=> Acetyl-CoA + CO2 + NADH + H+ (R00705, EC 1.2.1.18, 1.2.1.27). Catalysed by malonate-semialdehyde dehydrogenase (acetylating) / methylmalonate-semialdehyde dehydrogenase: A6048_12560.
  3-Oxopropanoate => Acetyl-CoA. 3-Oxopropanoate + CoA + NADP+ <=> Acetyl-CoA + CO2 + NADPH + H+ (R00706, EC 1.2.1.18). Catalysed by malonate-semialdehyde dehydrogenase (acetylating) / methylmalonate-semialdehyde dehydrogenase: A6048_12560.
  (Z)-But-2-ene-1,2,3-tricarboxylate <=> (2S,3R)-3-Hydroxybutane-1,2,3-tricarboxylate. (2S,3R)-3-Hydroxybutane-1,2,3-tricarboxylate <=> (Z)-But-2-ene-1,2,3-tricarboxylate + H2O (R04425, EC 4.2.1.99). Catalysed by aconitate hydratase A / 2-methylisocitrate dehydratase: acnA (A6048_08365).
  (2S,3R)-3-Hydroxybutane-1,2,3-tricarboxylate <=> Succinate. (2S,3R)-3-Hydroxybutane-1,2,3-tricarboxylate <=> Pyruvate + Succinate (R00409, EC 4.1.3.30). Catalysed by isocitrate/methylisocitrate lyase: A6048_14520.
  Propanoyl-CoA <=> Propionyladenylate. Propionyladenylate + CoA <=> AMP + Propanoyl-CoA (R00926, EC 6.2.1.1, 6.2.1.17). Catalysed by acetyl-CoA synthetase: A6048_02405, A6048_03540, A6048_12565; propionyl-CoA synthetase: prpE (A6048_04055).
  Propionyladenylate <=> Propanoate. ATP + Propanoate <=> Diphosphate + Propionyladenylate (R01354, EC 6.2.1.1, 6.2.1.17). Catalysed by acetyl-CoA synthetase: A6048_02405, A6048_03540, A6048_12565; propionyl-CoA synthetase: prpE.
  Propanoyl phosphate <=> Propanoyl-CoA. Propanoyl-CoA + Orthophosphate <=> Propanoyl phosphate + CoA (R00921, EC 2.3.1.8). Catalysed by phosphate acetyltransferase: A6048_14765.
  Enzyme N6-(dihydrolipoyl)lysine => Enzyme N6-(lipoyl)lysine. Enzyme N6-(dihydrolipoyl)lysine + NAD+ <=> Enzyme N6-(lipoyl)lysine + NADH + H+ (R07618, EC 1.8.1.4). Catalysed by dihydrolipoyl dehydrogenase: A6048_14550.
  Propanoate <=> Propanoyl phosphate. ATP + Propanoate <=> ADP + Propanoyl phosphate (R01353, EC 2.7.2.1). Catalysed by acetate kinase: A6048_14760.
  beta-Alanine <=> 3-Oxopropanoate. beta-Alanine + 2-Oxoglutarate <=> 3-Oxopropanoate + L-Glutamate (R00908, EC 2.6.1.19). Catalysed by 4-aminobutyrate aminotransferase: A6048_02980.
  Acetyl-CoA => Malonyl-CoA. ATP + Acetyl-CoA + HCO3- <=> ADP + Orthophosphate + Malonyl-CoA (R00742, EC 6.4.1.2). Catalysed by acetyl-CoA carboxylase biotin carboxyl carrier protein: A6048_04745; acetyl-CoA/propionyl-CoA/long-chain acyl-CoA carboxylase, biotin carboxylase, biotin carboxyl carrier protein: A6048_04540; acetyl-CoA/propionyl-CoA carboxylase carboxyl transferase subunit: A6048_05945.
  (S)-Methylmalonate semialdehyde => Propanoyl-CoA. (S)-Methylmalonate semialdehyde + CoA + NAD+ <=> Propanoyl-CoA + CO2 + NADH + H+ (R00935, EC 1.2.1.27). Catalysed by malonate-semialdehyde dehydrogenase (acetylating) / methylmalonate-semialdehyde dehydrogenase: A6048_12560.
  Succinate <=> Succinyl-CoA. ATP + Succinate + CoA <=> ADP + Orthophosphate + Succinyl-CoA (R00405, EC 6.2.1.5). Catalysed by succinyl-CoA synthetase alpha subunit: A6048_12030; succinyl-CoA synthetase beta subunit: A6048_12035.
  2-Hydroxybutanoic acid <=> 2-Oxobutanoate. 2-Hydroxybutanoic acid + NAD+ <=> 2-Oxobutanoate + NADH + H+ (R01000, EC 1.1.1.27). Catalysed by L-lactate dehydrogenase: ldh (A6048_04250).

Compounds on the reference map, across all species:
Acetyl-CoA; Succinate; Thiamin diphosphate; Malonyl-CoA; Succinyl-CoA; beta-Alanine; Propanoyl-CoA; 2-Oxobutanoate; Glycerone phosphate; Propanoate; (S)-Lactate; 3-Oxopropanoate; (S)-Lactaldehyde; Propanal; Acrylic acid; Methylglyoxal; Propane-1,2-diol; (S)-Methylmalonyl-CoA; Propynoate; Lactoyl-CoA; Propenoyl-CoA; 3-Hydroxypropanoate; (R)-Methylmalonyl-CoA; Methylmalonate; 2-Methylcitrate; beta-Alanyl-CoA; Propanoyl phosphate; (Z)-But-2-ene-1,2,3-tricarboxylate; (2S,3R)-3-Hydroxybutane-1,2,3-tricarboxylate; Hydroxyacetone; 3-Hydroxypropionyl-CoA; Propane-1-ol; Propionyladenylate; 2-Hydroxybutanoic acid; 3-Oxopropionyl-CoA; (S)-Methylmalonate semialdehyde; Enzyme N6-(lipoyl)lysine; Enzyme N6-(dihydrolipoyl)lysine; 2-(alpha-Hydroxypropyl)thiamine diphosphate; Enzyme N6-(S-propyldihydrolipoyl)lysine; 2-Methyl-trans-aconitate

Modules complete in this genome:
  Propanoyl-CoA metabolism, propanoyl-CoA => succinyl-CoA (M00741)

Related pathways:
  Glycolysis / Gluconeogenesis; Citrate cycle (TCA cycle); Glycine, serine and threonine metabolism; Cysteine and methionine metabolism; Valine, leucine and isoleucine degradation; beta-Alanine metabolism; Pyruvate metabolism; C5-Branched dibasic acid metabolism; Pantothenate and CoA biosynthesis
